One subsystem of AGORA2 Rothia dentocariosa M567, a genome-scale metabolic model of Rothia dentocariosa M567, version 2.01: 12 reactions and 11 genes.

reaction | equation | compartment | EC | gene rule | PMID
N-Acetylneuraminate 9-Phosphate Pyruvate-Lyase (Pyruvate-Phosphorylating) | N-acetyl-D-mannosamine 6-phosphate(2-) + Water + Phosphoenolpyruvate → N-Acetylneuraminate 9-phosphate + hydrogenphosphate | cytosol | 2.5.1.57 | WP_004004715.1 | -
N-acetylneuraminate synthase | N-acetyl-D-mannosamine + Water + Phosphoenolpyruvate → N-acetylneuraminate + hydrogenphosphate | cytosol | 2.5.1.56, 4.1.3.19 | HMPREF0734_RS08475 or WP_004004715.1 | -
CMP Sialic Acid Synthase | N-acetylneuraminate + CTP → CMP-N-acetyl-beta-neuraminate(2-) + Diphosphate | cytosol | 2.7.7.43 | HMPREF0734_RS08470 | -
Acetyl-CoA:N-acetylneuraminate 4-O-acetyltransferase | Acetyl-CoA + N-acetylneuraminate ⇌ N-Acetyl-4-O-acetylneuraminate + Coenzyme A | cytosol | - | WP_004005761.1 | -
UDPglucosamine 4-epimerase | UDP-glucosamine ⇌ UDP-galactosamine | cytosol | - | HMPREF0734_RS03610 | -
Glutamine-Fructose-6-Phosphate Transaminase | D-Fructose 6-phosphate + L-glutamine → D-Glucosamine 6-phosphate + L-glutamate | cytosol | 2.6.1.16 | 563032.4.1275.peg | -
UDP-N-Acetylglucosamine Diphosphorylase | N-Acetyl-D-glucosamine 1-phosphate + proton + UTP → Diphosphate + UDP-N-acetyl-alpha-D-glucosamine(2-) | cytosol | 2.7.7.23 | 563032.4.1684_5_4.peg | -
UDP-N-acetylglucosamine 2-epimerase | UDP-N-acetyl-alpha-D-glucosamine(2-) ⇌ UDP-N-acetyl-D-mannosamine | cytosol | 5.1.3.14 | - | -
beta-1,4-N-acetylmannosaminyltransferase | UDP-N-acetyl-D-mannosamine + Undecaprenyl diphospho N-acetyl-glucosamine ⇌ N-Acetyl-beta-D-mannosaminyl-1,4-N-acetyl-D- glucosaminyldiphosphoundecaprenol + proton + UDP | cytosol | 2.4.1.187 | - | -
UDP-N-Acetylglucosamine 4-Epimerase | UDP-N-acetyl-alpha-D-glucosamine(2-) ⇌ UDP-N-acetyl-D-galactosamine(2-) | cytosol | 5.1.3.7 | HMPREF0734_RS03610 | -
UDP-N-acetylglucosamine 1-carboxyvinyltransferase (EC 2.5.1.7) | Phosphoenolpyruvate + UDP-N-acetyl-alpha-D-glucosamine(2-) ⇌ hydrogenphosphate + UDP-N-acetyl-3-O-(1-carboxyvinyl)-D-glucosamine | cytosol | 2.5.1.7 | HMPREF0734_RS02580 or WP_004004898.1 | -
UDPgalactopyranose mutase | UDP-D-galactose(2-) → UDP-D-galacto-1,4-furanose | cytosol | 5.4.99.9 | WP_004005025.1 or HMPREF0734_RS03200 | -

Subsystem: Aminosugar metabolism